Organism: Legionella fallonii LLAP-10. Proteins placed by automatic annotation (unreviewed entries).

Sub-pathway: L-glutamate from L-proline
Step 2 of 2: L-glutamate gamma-semialdehyde dehydrogenase (EC 1.2.1.88); proline dehydrogenase (EC 1.5.5.2). Genes: LFA_1703 (A0A098G541)
  L-glutamate 5-semialdehyde + NAD(+) + H2O = L-glutamate + NADH + 2 H(+) [RHEA:30235]
  L-proline + a quinone = (S)-1-pyrroline-5-carboxylate + a quinol + H(+) [RHEA:23784]

Pathway: L-proline degradation into L-glutamate (amino-acid degradation) in Legionella fallonii LLAP-10.
